L-isoleucine biosynthesis in Altererythrobacter xiamenensis

Class: Amino-acid biosynthesis. Proteins placed by automatic annotation (unreviewed entries).

Sub-pathway: L-isoleucine from 2-oxobutanoate
Step 1 of 4: acetolactate synthase (EC 2.2.1.6). Genes: SAMN06297468_2611 (A0A1Y6FLI7), SAMN06297468_2610 (A0A1Y6FMD0)
  2 pyruvate + H(+) = (2S)-2-acetolactate + CO2 [RHEA:25249]
Step 2 of 4: ketol-acid reductoisomerase (NADP(+)) (EC 1.1.1.86); ketol-acid reductoisomerase [NAD(P)(+)] (EC 1.1.1.383). Genes: ilvC (SAMN06297468_2609, A0A1Y6FI44)
  (2R)-2,3-dihydroxy-3-methylbutanoate + NADP(+) = (2S)-2-acetolactate + NADPH + H(+) [RHEA:22068]
  (2R,3R)-2,3-dihydroxy-3-methylpentanoate + NADP(+) = (S)-2-ethyl-2-hydroxy-3-oxobutanoate + NADPH + H(+) [RHEA:13493]
Step 3 of 4: dihydroxy-acid dehydratase (EC 4.2.1.9). Genes: ilvD (SAMN06297468_2863, A0A1Y6FIL5)
  (2R,3R)-2,3-dihydroxy-3-methylpentanoate = (S)-3-methyl-2-oxopentanoate + H2O [RHEA:27694]
  (2R)-2,3-dihydroxy-3-methylbutanoate = 3-methyl-2-oxobutanoate + H2O [RHEA:24809]
Step 4 of 4: branched-chain-amino-acid transaminase (EC 2.6.1.42). Genes: SAMN06297468_0220 (A0A1Y6EFR9)
  L-leucine + 2-oxoglutarate = 4-methyl-2-oxopentanoate + L-glutamate [RHEA:18321]
  L-isoleucine + 2-oxoglutarate = (S)-3-methyl-2-oxopentanoate + L-glutamate [RHEA:24801]
  L-valine + 2-oxoglutarate = 3-methyl-2-oxobutanoate + L-glutamate [RHEA:24813]
